Glycerolipid metabolism - Coprobacter secundus subsp. similis
KEGG pathway copr00561
Organism: Coprobacter secundus subsp. similis (Prokaryotes > Bacteria > Bacteroidota > Coprobacter)
Derived from the reference map by orthology, which does not show that the pathway is active here.
Class: Metabolism > Lipid metabolism

Reactions
1-Acyl-sn-glycerol 3-phosphate => Phosphatidate. Phosphatidate + CoA <=> 1-Acyl-sn-glycerol 3-phosphate + Acyl-CoA (R02241, EC 2.3.1.51). Catalysed by 1-acyl-sn-glycerol-3-phosphate acyltransferase: Cop2CBH44_03910.
1,2-Diacyl-sn-glycerol => Phosphatidate. ATP + 1,2-Diacyl-sn-glycerol <=> ADP + Phosphatidate (R02240, EC 2.7.1.107). Catalysed by diacylglycerol kinase (ATP): Cop2CBH44_26720.
Digalactosyl-diacylglycerol => 1,2-Diacyl-3-beta-D-galactosyl-sn-glycerol. Digalactosyl-diacylglycerol + H2O <=> 1,2-Diacyl-3-beta-D-galactosyl-sn-glycerol + D-Galactose (R04470, EC 3.2.1.22). Catalysed by alpha-galactosidase: Cop2CBH44_02760, Cop2CBH44_02770, Cop2CBH44_03100, Cop2CBH44_17720, Cop2CBH44_23370, Cop2CBH44_27150, Cop2CBH44_28530.
1,2-Diacyl-sn-glycerol => 1,2-Diacyl-3-alpha-D-glucosyl-sn-glycerol. UDP-glucose + 1,2-Diacyl-sn-glycerol <=> UDP + 1,2-Diacyl-3-alpha-D-glucosyl-sn-glycerol (R10850, EC 2.4.1.337). Catalysed by 1,2-diacylglycerol 3-alpha-glucosyltransferase: Cop2CBH44_14880.
D-Glyceraldehyde <=> D-Glycerate. D-Glyceraldehyde + NAD+ + H2O <=> D-Glycerate + NADH + H+ (R01752, EC 1.2.1.3). Catalysed by aldehyde dehydrogenase (NAD+): aldH (Cop2CBH44_00670).
D-Glycerate => 2-Phospho-D-glycerate. D-Glycerate + ATP <=> 2-Phospho-D-glycerate + ADP (R08572, EC 2.7.1.165). Catalysed by glycerate 2-kinase: Cop2CBH44_30540.
